Organism: Citrobacter youngae ATCC 29220
Category: Metabolic
Propagated by homology from PW002105

Summary
Escherichia coli can utilize D-xylose as the sole source of carbon and energy for the cell. A low-affinity proton motive force or a high-affinity ATP-driven (ABC) transport system brings unphosphorylated D-xylose into the cell. Following entry, D-xylose is converted to D-xylulose by an isomerase and then converted to the pentose phosphate pathway intermediate, D-xylulose 5-phosphate via a kinase. D-xylulose 5-phosphate can then enter pathways of metabolism to meet the cells needs.

Compounds and other labels in the diagram
Adenosine diphosphate; Adenosine triphosphate; Carbohydrate; D-Xylulose; Hydrogen Ion; Phosphate; Protein; Xylulose 5-phosphate; β-D-xylopyranose

Pathway: Xylose Degradation I (PW337815)